MapMan bin: Solute transport > channels > MIP family
Species: Miscanthus sinensis
Database: MapMan bin assignment (PLAZA 5.0)
Identifier: 24.3.1
Parent bin: Solute transport > channels
Child terms with annotated genes: Solute transport > channels > MIP family > Nodulin-26-like intrinsic protein (NIP) (18); Solute transport > channels > MIP family > plasma membrane intrinsic protein (PIP) (26); Solute transport > channels > MIP family > tonoplast intrinsic protein (TIP) (19); Solute transport > channels > MIP family > small basic intrinsic protein (SIP) (5)

Solute transport > channels > MIP family > Nodulin-26-like intrinsic protein (NIP) (18):
Misin01G178500, Misin07G105400, Misin17G090100, Misin07G173700, Misin19G156800, Misin07G173600, Misin13G020800, Misin18G101500, Misin08G270100, Misin16G086700, Misin19G100000, Misin07G481100, Misin18G162600, Misin13G020700, Misin06G013200, Misin08G099400, Misin02G177800, MisinT166600

Solute transport > channels > MIP family > plasma membrane intrinsic protein (PIP) (26):
Misin01G219200, Misin01G248700, Misin01G333900, Misin02G233100, Misin03G107200, Misin03G107400, Misin03G107500, Misin03G107600, Misin03G326300, Misin04G119300, Misin04G119500, Misin04G119600, Misin04G119700, Misin04G263800, Misin07G413400, Misin07G437200, Misin07G548500, Misin08G207700, Misin08G232800, Misin11G147600, Misin11G167700, Misin12G151700, Misin12G174400, Misin18G096400, Misin19G093400,
MisinT569700

Solute transport > channels > MIP family > tonoplast intrinsic protein (TIP) (19):
Misin07G435100, Misin11G149700, Misin12G184100, Misin02G476800, Misin06G000600, Misin01G482900, MisinT005900, Misin08G223700, Misin12G184000, Misin16G094100, Misin17G096800, Misin01G517600, Misin19G142400, Misin02G507400, Misin11G166300, Misin01G191100, MisinT032900, MisinT207400, Misin02G185000

Solute transport > channels > MIP family > small basic intrinsic protein (SIP) (5):
Misin01G371600, Misin02G362100, Misin09G092200, Misin10G072400, Misin16G134500
